2-deoxy-D-ribose 1-phosphate degradation in Columbina picui

Class: Carbohydrate degradation. Proteins placed by automatic annotation (unreviewed entries).

Sub-pathway: D-glyceraldehyde 3-phosphate and acetaldehyde from 2-deoxy-alpha-D-ribose 1-phosphate
Step 2 of 2: deoxyribose-phosphate aldolase (EC 4.1.2.4). Genes: Dera (COLPIC_R07979, A0A7K4S4I7)
  2-deoxy-D-ribose 5-phosphate = D-glyceraldehyde 3-phosphate + acetaldehyde [RHEA:12821]
